Glucosinolate biosynthesis in Nocardia huaxiensis
Subsystem of 2755382.3 (emmamglass/ProbioticsAndWomensHealth), a genome-scale metabolic model of Nocardia huaxiensis. It holds 6 reactions and 1 gene.
The model file names no subsystems; reactions are grouped by the subsystem or pathway that their identifiers have in BiGG, VMH, KEGG or MetaCyc, so a group may be only a fragment of its pathway.
Identifiers like nsr:NS506_06555 are KEGG genes, often of other species, which seem to stand in for this genome's matching genes.

- 2-(2'-Methylthio)ethylmalate ⇌ 3-(2'-Methylthio)ethylmalate in the cytosol. 2-(2'-methylthio)ethylmalate hydroxymutase (EC 5.4.4.-), encoded by nsr:NS506_06555.
- 2-(7'-Methylthio)heptylmalate ⇌ 3-(7'-Methylthio)heptylmalate in the cytosol. 2-(3'-methylthio)heptylmalate hydroxymutase (EC 5.4.4.-), encoded by nsr:NS506_06555.
- 2-(4'-Methylthio)butylmalate ⇌ 3-(4'-Methylthio)butylmalate in the cytosol. 2-(3'-methylthio)butylmalate hydroxymutase (EC 5.4.4.-), encoded by nsr:NS506_06555.
- 2-(5'-Methylthio)pentylmalate ⇌ 3-(5'-Methylthio)pentylmalate in the cytosol. 2-(3'-methylthio)pentylmalate hydroxymutase (EC 5.4.4.-), encoded by nsr:NS506_06555.
- 2-(6'-Methylthio)hexylmalate ⇌ 3-(6'-Methylthio)hexylmalate in the cytosol. 2-(3'-methylthio)hexylmalate hydroxymutase (EC 5.4.4.-), encoded by nsr:NS506_06555.
- 2-(3'-Methylthio)propylmalate ⇌ 3-(3'-Methylthio)propylmalate in the cytosol. 2-(3'-methylthio)propylmalate hydroxymutase (EC 5.4.4.-), encoded by nsr:NS506_06555.